Arginine and proline metabolism in Malonomonas rubra DSM 5091
Subsystem of EMBL GEMs Malonomonas rubra DSM 5091, a genome-scale metabolic model of Malonomonas rubra DSM 5091. It holds 28 reactions and 27 genes.
The model file names no subsystems; reactions are grouped by the subsystem or pathway that their identifiers have in BiGG, VMH, KEGG or MetaCyc, so a group may be only a fragment of its pathway.

reaction | equation | compartment | EC | gene rule | PMID
ACODA: Acetylornithine deacetylase | N2-Acetyl-L-ornithine + H2O => Acetate + Ornithine | cytosol | 3.5.1.16 | WP_072909322.1 or WP_072909861.1 | -
OCBT: Ornithine carbamoyltransferase | Carbamoyl phosphate + Ornithine <=> L-Citrulline + H+ + Phosphate | cytosol | 2.1.3.3 | WP_072909608.1 | -
ARGSS: Argininosuccinate synthase | L-Aspartate + ATP + L-Citrulline => AMP + N(omega)-(L-Arginino)succinate + H+ + Diphosphate | cytosol | 6.3.4.5 | WP_072909609.1 | -
ARGSL: Argininosuccinate lyase | N(omega)-(L-Arginino)succinate <=> L-Arginine + Fumarate | cytosol | 4.3.2.1 | WP_072909612.1 | -
ARGDC: Arginine decarboxylase | L-Arginine + H+ => Agmatine + CO2 | cytosol | 4.1.1.19 | WP_072905987.1 or WP_072908922.1 | -
ORNDC: Ornithine Decarboxylase | H+ + Ornithine => CO2 + Putrescine | cytosol | 4.1.1.17 | WP_072905987.1 | -
SPMS: Spermidine synthase | S-Adenosylmethioninamine + Putrescine => 5-Methylthioadenosine + H+ + Spermidine | cytosol | 2.5.1.16 | WP_072908921.1 or WP_084091858.1 | -
MTAP: 5  methylthioadenosine phosphorylase | 5-Methylthioadenosine + Phosphate => Adenine + 5-Methylthio-5-deoxy-D-ribose 1-phosphate | cytosol | 2.4.2.28 | WP_072905660.1 | -
MTRI: 5-methylthioribose-1-phosphate isomerase | 5-Methylthio-5-deoxy-D-ribose 1-phosphate <=> 5-Methylthio-5-deoxy-D-ribulose 1-phosphate | cytosol | 5.3.1.23 | WP_072908354.1 | -
MDRPD: 5-Methylthio-5-deoxy-D-ribulose 1-phosphate dehydratase | 5-Methylthio-5-deoxy-D-ribulose 1-phosphate => H2O + 2,3-diketo-5-methylthio-1-phosphopentane | cytosol | 4.2.1.109 | - | -
DKMPPD2: 2 3 diketo 5 methylthio 1 phosphopentane degradation reaction | 3 H2O + 2,3-diketo-5-methylthio-1-phosphopentane => Formate + 6 H+ + Phosphate + 2-keto-4-methylthiobutyrate | cytosol | - | - | -
UNK3: 2-keto-4-methylthiobutyrate transamination | L-Glutamate + 2-keto-4-methylthiobutyrate => 2-Oxoglutarate + L-Methionine | cytosol | 2.6.1.5, 2.6.1.57 | WP_072906878.1 | -
ACOTA: Acetylornithine transaminase | N2-Acetyl-L-ornithine + 2-Oxoglutarate <=> N-Acetyl-L-glutamate 5-semialdehyde + L-Glutamate | cytosol | 2.6.1.11 | WP_072909607.1 | -
AGPR: N-acetyl-g-glutamyl-phosphate reductase | N-Acetyl-L-glutamate 5-semialdehyde + Nicotinamide adenine dinucleotide phosphate + Phosphate <=> N-Acetyl-L-glutamyl 5-phosphate + H+ + Nicotinamide adenine dinucleotide phosphate - reduced | cytosol | 1.2.1.38 | WP_072905185.1 | -
NACODA: N-acetylornithine deacetylase | N-Acetyl-L-glutamate 5-semialdehyde + H2O => Acetate + L-Glutamate 5-semialdehyde | cytosol | - | WP_072909322.1 or WP_072909861.1 | -
G5SADs: L-glutamate 5-semialdehyde dehydratase (spontaneous) | L-Glutamate 5-semialdehyde => 1-Pyrroline-5-carboxylate + H+ + H2O | cytosol | - | none (spontaneous) | -
P5CD: 1-pyrroline-5-carboxylate dehydrogenase | 1-Pyrroline-5-carboxylate + 2 H2O + Nicotinamide adenine dinucleotide => L-Glutamate + H+ + Nicotinamide adenine dinucleotide - reduced | cytosol | 1.5.1.12 | WP_072908502.1 or WP_072909680.1 | -
ACGS: N-acetylglutamate synthase | Acetyl-CoA + L-Glutamate => N-Acetyl-L-glutamate + Coenzyme A + H+ | cytosol | 2.3.1.1 | WP_072905031.1 | -
ACGK: Acetylglutamate kinase | N-Acetyl-L-glutamate + ATP => N-Acetyl-L-glutamyl 5-phosphate + ADP | cytosol | 2.7.2.8 | WP_072909606.1 | -
GLU5K: Glutamate 5-kinase | ATP + L-Glutamate => ADP + L-Glutamate 5-phosphate | cytosol | 2.7.2.11 | WP_072907552.1 | -
G5SD: Glutamate-5-semialdehyde dehydrogenase | L-Glutamate 5-phosphate + H+ + Nicotinamide adenine dinucleotide phosphate - reduced => L-Glutamate 5-semialdehyde + Nicotinamide adenine dinucleotide phosphate + Phosphate | cytosol | 1.2.1.41 | WP_072907554.1 | -
P5CR: Pyrroline-5-carboxylate reductase | 1-Pyrroline-5-carboxylate + 2 H+ + Nicotinamide adenine dinucleotide phosphate - reduced => Nicotinamide adenine dinucleotide phosphate + L-Proline | cytosol | 1.5.1.2 | WP_072908920.1 | -
ADMDC: Adenosylmethionine decarboxylase | S-Adenosyl-L-methionine + H+ => S-Adenosylmethioninamine + CO2 | cytosol | 4.1.1.50 | WP_072906141.1 | -
AMPTASEPG: Aminopeptidase (pro-gly) | H2O + L-Prolinylglycine => Glycine + L-Proline | cytosol | - | WP_072904860.1 or WP_072904932.1 or WP_072908514.1 | -
ARGDCpp: Arginine decarboxylase | L-Arginine + H+ => Agmatine + CO2 | periplasm | 4.1.1.19 | WP_072908922.1 | -
CBPS: Carbamoyl-phosphate synthase (glutamine-hydrolysing) | 2 ATP + L-Glutamine + H2O + Bicarbonate => 2 ADP + Carbamoyl phosphate + L-Glutamate + 2 H+ + Phosphate | cytosol | 6.3.5.5 | WP_072910070.1 and WP_072910071.1 | -
SSALx: Succinate-semialdehyde dehydrogenase (NAD) | H2O + Nicotinamide adenine dinucleotide + Succinic semialdehyde => 2 H+ + Nicotinamide adenine dinucleotide - reduced + Succinate | cytosol | 1.2.1.24 | WP_072909680.1 | -
SSALy: Succinate-semialdehyde dehydrogenase (NADP) | H2O + Nicotinamide adenine dinucleotide phosphate + Succinic semialdehyde => 2 H+ + Nicotinamide adenine dinucleotide phosphate - reduced + Succinate | cytosol | 1.2.1.79 | WP_072909680.1 | -